Riboflavin metabolism - Wohlfahrtiimonas chitiniclastica
KEGG pathway wcn00740
Organism: Wohlfahrtiimonas chitiniclastica (Prokaryotes > Bacteria > other Gammaproteobacteria > Wohlfahrtiimonas)
Projected from a reference pathway through KEGG orthologs, so not all of it need apply to this organism.
Class: Metabolism > Metabolism of cofactors and vitamins

Riboflavin biosynthesis, plants and bacteria, GTP => riboflavin/FMN/FAD (module M00125, partly present)
1) GTP => 2,5-Diamino-6-(5-phospho-D-ribosylamino)pyrimidin-4(3H)-one. GTP + 4 H2O <=> Formate + 2,5-Diamino-6-(5-phospho-D-ribosylamino)pyrimidin-4(3H)-one + 2 Orthophosphate (R00425, EC 3.5.4.25). Catalysed by 3,4-dihydroxy 2-butanone 4-phosphate synthase / GTP cyclohydrolase II: PE074_04290.
2) 2,5-Diamino-6-(5-phospho-D-ribosylamino)pyrimidin-4(3H)-one => 5-Amino-6-(5'-phosphoribosylamino)uracil. 2,5-Diamino-6-(5-phospho-D-ribosylamino)pyrimidin-4(3H)-one + H2O <=> 5-Amino-6-(5'-phosphoribosylamino)uracil + Ammonia (R03459, EC 3.5.4.26). Catalysed by diaminohydroxyphosphoribosylaminopyrimidine deaminase / 5-amino-6-(5-phosphoribosylamino)uracil reductase: ribD (PE074_04280).
3) 5-Amino-6-(5'-phosphoribosylamino)uracil => 5-Amino-6-(5'-phospho-D-ribitylamino)uracil. 5-Amino-6-(5'-phospho-D-ribitylamino)uracil + NADP+ <=> 5-Amino-6-(5'-phosphoribosylamino)uracil + NADPH + H+ (R03458, EC 1.1.1.193). Catalysed by diaminohydroxyphosphoribosylaminopyrimidine deaminase / 5-amino-6-(5-phosphoribosylamino)uracil reductase: ribD.
4) 5-Amino-6-(5'-phospho-D-ribitylamino)uracil => 5-Amino-6-(1-D-ribitylamino)uracil. Reaction R07280. No gene is listed for this step.
5) New starting compound: D-Ribulose 5-phosphate => L-3,4-Dihydroxybutan-2-one 4-phosphate. D-Ribulose 5-phosphate <=> L-3,4-Dihydroxybutan-2-one 4-phosphate + Formate (R07281, EC 4.1.99.12). Catalysed by 3,4-dihydroxy 2-butanone 4-phosphate synthase / GTP cyclohydrolase II: PE074_04290.
6) 5-Amino-6-(1-D-ribitylamino)uracil + L-3,4-Dihydroxybutan-2-one 4-phosphate => 6,7-Dimethyl-8-(D-ribityl)lumazine. 5-Amino-6-(1-D-ribitylamino)uracil + L-3,4-Dihydroxybutan-2-one 4-phosphate <=> 6,7-Dimethyl-8-(D-ribityl)lumazine + 2 H2O + Orthophosphate (R04457, EC 2.5.1.78). Catalysed by 6,7-dimethyl-8-ribityllumazine synthase: ribE (PE074_04295).
7) 6,7-Dimethyl-8-(D-ribityl)lumazine => Riboflavin. 2 6,7-Dimethyl-8-(D-ribityl)lumazine <=> Riboflavin + 5-Amino-6-(1-D-ribitylamino)uracil (R00066, EC 2.5.1.9). Catalysed by riboflavin synthase: PE074_04285.
8) Riboflavin => FMN. ATP + Riboflavin <=> ADP + FMN (R00549, EC 2.7.1.26). Catalysed by riboflavin kinase / FMN adenylyltransferase: ribF (PE074_04010).
9) FMN => FAD. ATP + FMN <=> Diphosphate + FAD (R00161, EC 2.7.7.2). Catalysed by riboflavin kinase / FMN adenylyltransferase: ribF.

Further reactions
- Dimethylallyl phosphate + Reduced FMN => Prenylated FMNH2. Dimethylallyl phosphate + Reduced FMN <=> Prenylated FMNH2 + Orthophosphate (R11225, EC 2.5.1.129). Catalysed by flavin prenyltransferase: PE074_08620.
- Dimethylallyl diphosphate => Dimethylallyl phosphate. Dimethylallyl diphosphate + H2O <=> Dimethylallyl phosphate + Orthophosphate (R12896, EC 3.6.1.-). Catalysed by ADP-ribose diphosphatase: PE074_00715.
- Prenol => Dimethylallyl phosphate. Prenol + ATP <=> Dimethylallyl phosphate + ADP (R12897, EC 2.7.1.-). Catalysed by hydroxyethylthiazole kinase: thiM (PE074_02470).
